Organism: Nostocoides australiense Ben110. Proteins placed by automatic annotation (unreviewed entries).

Other members. Genes: BN11_860017 (W6K281)

Pathway: protein glycosylation (protein modification) in Nostocoides australiense Ben110.
